Organism: Brassica oleracea
Source: MapMan bin assignment (PLAZA 5.0)

Genes assigned to this bin (2):
- BolC6t37976H
- BolC7t44684H

MapMan bin: Amino acid metabolism > degradation > cysteine > cysteine desulfhydrase
Identifier: 4.2.6.3
Parent bin: Amino acid metabolism > degradation > cysteine
